Target: Rbm10
Organism: Mus musculus (translated from human by orthology)
Evidence: text mining, prediction, high-throughput screens or automatic expansion of pathway diagrams; not curated as such by hand
Identifier: Q99KG3
Protein name: RNA-binding protein 10

Text-mined or predicted regulation:
Csnk2a2 (Casein kinase II subunit alpha') acts on Rbm10 [NetworKIN; PMID 17570479]
Transcription factors without a cited paper, each regulates transcription of Rbm10: Cebpa, Ctcf, Fos [PAZAR, DoRothEA confidence D]
Phosphorylation at Ser736 by Csnk2a2 [KEA; PMID 17570479]
Phosphorylation at Ser737 by Csnk2a2 [KEA; PMID 17570479]
Phosphorylation at Ser738 by Csnk2a2 [KEA; PMID 17570479]